ANKRD36B
Organism: Homo sapiens
Evidence: text mining, prediction, high-throughput screens or automatic expansion of pathway diagrams; not curated as such by hand
Identifier: Q8N2N9
Protein name: Ankyrin repeat domain-containing protein 36B

Text-mined or predicted regulation:
Transcription factors without a cited paper, each regulates transcription of ANKRD36B: CTCF [ENCODE-proximal, PAZAR, DoRothEA confidence D]; E2F1, E2F4, FOXA1 [PAZAR, DoRothEA confidence D]; RAD21 [ENCODE-proximal]